Butanoate metabolism - Limosilactobacillus fermentum F-6
KEGG pathway lff00650
Organism: Limosilactobacillus fermentum F-6 (Prokaryotes > Bacteria > Bacilli > Limosilactobacillus)
Genes are placed on KEGG's reference pathway by orthology. The organism may not use every step.
Class: Metabolism > Carbohydrate metabolism

[GABA (gamma-Aminobutyrate) shunt (module M00027, partly present)]
1. L-Glutamate => 4-Aminobutanoate. L-Glutamate <=> 4-Aminobutanoate + CO2 (R00261, EC 4.1.1.15). Catalysed by glutamate decarboxylase: gadB (LBFF_1109).
2. 4-Aminobutanoate <=> Succinate semialdehyde. Reaction R01648 or R10178. No gene is listed for this step.
3. Succinate semialdehyde => Succinate. Succinate semialdehyde + NAD+ + H2O <=> Succinate + NADH + H+ (R00713, EC 1.2.1.16). Catalysed by succinate-semialdehyde dehydrogenase / glutarate-semialdehyde dehydrogenase: LBFF_0046. Alternatively: Succinate semialdehyde + NADP+ + H2O <=> Succinate + NADPH + H+ (R00714, EC 1.2.1.16, 1.2.1.79). Catalysed by succinate-semialdehyde dehydrogenase / glutarate-semialdehyde dehydrogenase: LBFF_0046.

[Further reactions]
- Acetyl-CoA <=> Acetoacetyl-CoA. 2 Acetyl-CoA <=> CoA + Acetoacetyl-CoA (R00238, EC 2.3.1.9). Catalysed by acetyl-CoA C-acetyltransferase: LBFF_1081.
- Acetoacetyl-CoA + Acetyl-CoA => (S)-3-Hydroxy-3-methylglutaryl-CoA. (S)-3-Hydroxy-3-methylglutaryl-CoA + CoA <=> Acetyl-CoA + H2O + Acetoacetyl-CoA (R01978, EC 2.3.3.10). Catalysed by hydroxymethylglutaryl-CoA synthase: LBFF_0716.
- Acetone <=> Propan-2-ol. Acetone + NADPH + H+ <=> Propan-2-ol + NADP+ (R01550, EC 1.1.1.80). Catalysed by isopropanol dehydrogenase (NADP+): LBFF_1491, LBFF_1063.
- Pyruvate => (S)-2-Acetolactate. (S)-2-Acetolactate + CO2 <=> 2 Pyruvate (R00226, EC 2.2.1.6). Catalysed by acetolactate synthase I/II/III large subunit: LBFF_1126.
- (S)-2-Acetolactate => (R)-Acetoin. (S)-2-Acetolactate <=> (R)-Acetoin + CO2 (R02948, EC 4.1.1.5). Catalysed by acetolactate decarboxylase: LBFF_0455.
- (R)-Acetoin <=> (R,R)-Butane-2,3-diol. (R,R)-Butane-2,3-diol + NAD+ <=> (R)-Acetoin + NADH + H+ (R02946, EC 1.1.1.4). Catalysed by (R,R)-butanediol dehydrogenase / meso-butanediol dehydrogenase / diacetyl reductase: LBFF_1013; meso-butanediol dehydrogenase / (S,S)-butanediol dehydrogenase / diacetyl reductase: LBFF_1625.
- Diacetyl => (R)-Acetoin. (R)-Acetoin + NAD+ <=> Diacetyl + NADH + H+ (R02855, EC 1.1.1.303). Catalysed by (R,R)-butanediol dehydrogenase / meso-butanediol dehydrogenase / diacetyl reductase: LBFF_1013; meso-butanediol dehydrogenase / (S,S)-butanediol dehydrogenase / diacetyl reductase: LBFF_1625.
- Diacetyl => (S)-Acetoin. Diacetyl + NADH + H+ <=> (S)-Acetoin + NAD+ (R09078, EC 1.1.1.304). Catalysed by meso-butanediol dehydrogenase / (S,S)-butanediol dehydrogenase / diacetyl reductase: LBFF_1625.
- (S)-Acetoin <=> (S,S)-Butane-2,3-diol. (S,S)-Butane-2,3-diol + NAD+ <=> (S)-Acetoin + NADH + H+ (R03707, EC 1.1.1.76). Catalysed by meso-butanediol dehydrogenase / (S,S)-butanediol dehydrogenase / diacetyl reductase: LBFF_1625.
- Butanal => Butanoyl-CoA. Butanal + CoA + NAD+ <=> Butanoyl-CoA + NADH + H+ (R01172, EC 1.2.1.10). Catalysed by acetaldehyde dehydrogenase / alcohol dehydrogenase: LBFF_0296.
- (S)-3-Hydroxybutanoyl-CoA <=> Acetoacetyl-CoA. (S)-3-Hydroxybutanoyl-CoA + NADP+ <=> Acetoacetyl-CoA + NADPH + H+ (R01976, EC 1.1.1.157). Catalysed by 3-hydroxybutyryl-CoA dehydrogenase: LBFF_1090.
- meso-2,3-Butanediol <=> (S)-Acetoin. meso-2,3-Butanediol + NAD+ <=> (S)-Acetoin + NADH + H+ (R10504, EC 1.1.1.-). Catalysed by (R,R)-butanediol dehydrogenase / meso-butanediol dehydrogenase / diacetyl reductase: LBFF_1013.
- meso-2,3-Butanediol <=> (R)-Acetoin. meso-2,3-Butanediol + NAD+ <=> (R)-Acetoin + NADH + H+ (R10505, EC 1.1.1.-). Catalysed by meso-butanediol dehydrogenase / (S,S)-butanediol dehydrogenase / diacetyl reductase: LBFF_1625.

[Compounds on the reference map, across all species]
Pyruvate; Acetyl-CoA; L-Glutamate; 2-Oxoglutarate; Succinate; Succinyl-CoA; Fumarate; Methanol; Butanoyl-CoA; Acetoacetate; Acetone; Succinate semialdehyde; Butanoic acid; Acetoacetyl-CoA; 4-Aminobutanoate; (S)-3-Hydroxy-3-methylglutaryl-CoA; (R)-Malate; Diacetyl; (R)-Acetoin; Crotonoyl-CoA; 4-Hydroxybutanoic acid; (R)-3-Hydroxybutanoate; (S)-3-Hydroxybutanoyl-CoA; Maleic acid; Butanal; (S)-Acetoin; Propan-2-ol; Vinylacetyl-CoA; Glutaconyl-1-CoA; Butanoylphosphate; 2-Hydroxyglutarate; (R,R)-Butane-2,3-diol; (S,S)-Butane-2,3-diol; 2-Hydroxyglutaryl-CoA; (R)-3-Hydroxybutanoyl-CoA; (R)-3-((R)-3-Hydroxybutanoyloxy)butanoate; (S)-2-Acetolactate; 1-Butanol; Poly-beta-hydroxybutyrate; 3-Butynoate; 3-Butyn-1-al; 3-Butyn-1-ol; 4-Hydroxybutyryl-CoA; Methyl acetate; meso-2,3-Butanediol; Propane; Butane

[Related pathways]
- Glycolysis / Gluconeogenesis; Citrate cycle (TCA cycle); Alanine, aspartate and glutamate metabolism; Arginine and proline metabolism; Pyruvate metabolism; Vitamin B6 metabolism
